A KEGG organism pathway
Organism: Leishmania sp. Namibia (Eukaryotes > Protists > Euglenozoa > Kinetoplasts)
Genes are placed on KEGG's reference pathway by orthology. The organism may not use every step.

[Reactions]
  D-Glucose => D-Glucose 6-phosphate. ATP + D-Glucose <=> ADP + D-Glucose 6-phosphate (R00299, EC 2.7.1.1, 2.7.1.2). Catalysed by hexokinase: JIQ42_05233 (94188871), JIQ42_05234 (94188872); glucokinase: JIQ42_00245 (94184016), JIQ42_00246 (94184017).

This pathway is Neomycin, kanamycin and gentamicin biosynthesis - Leishmania sp. Namibia.
KEGG pathway lein00524
Class: Metabolism > Biosynthesis of other secondary metabolites
